Organism: Advenella kashmirensis W13003. Proteins placed by automatic annotation (unreviewed entries).

Member: 3-deoxy-8-phosphooctulonate synthase (EC 2.5.1.55). Genes: kdsA (W822_21770, V8QM47)
  D-arabinose 5-phosphate + phosphoenolpyruvate + H2O = 3-deoxy-alpha-D-manno-2-octulosonate-8-phosphate + phosphate [RHEA:14053]

Pathway: lipopolysaccharide biosynthesis (bacterial outer membrane biogenesis) in Advenella kashmirensis W13003.
